Phosphatidylethanolamine biosynthesis in Absidia glauca

Class: Phospholipid metabolism. Proteins placed by automatic annotation (unreviewed entries).

Sub-pathway: phosphatidylethanolamine from CDP-diacylglycerol
Step 2 of 2: phosphatidylserine decarboxylase (EC 4.1.1.65). Genes: ABSGL_00513.1 scaffold 832 (A0A163IT96), ABSGL_02618.1 scaffold 3684 (A0A168LN96), ABSGL_11333.1 scaffold 12295 (A0A168QSI9)
  a 1,2-diacyl-sn-glycero-3-phospho-L-serine + H(+) = a 1,2-diacyl-sn-glycero-3-phosphoethanolamine + CO2 [RHEA:20828]

Not placed at a step:
Other members. Genes: ABSGL_02663.1 scaffold 3684 (A0A163J4Z6), ABSGL_14167.1 scaffold 14385 (A0A168SIZ5), ABSGL_14833.1 scaffold 14966 (A0A168SYG0)
